Organism: Shimia isoporae. Proteins placed by automatic annotation (unreviewed entries).

Sub-pathway: (S)-malate from isocitrate
Step 2 of 2: malate synthase (EC 2.3.3.9). Genes: glcB (BXY66_2159, A0A4R1NQI1)
  glyoxylate + acetyl-CoA + H2O = (S)-malate + CoA + H(+) [RHEA:18181]

Pathway: glyoxylate cycle (carbohydrate metabolism) in Shimia isoporae.
